Methylamine degradation in Micromonospora echinospora

Class: One-carbon metabolism. Proteins placed by automatic annotation (unreviewed entries).

Other members. Genes: GA0070618_0759 (A0A1C4UY12)
